Poly-(R)-3-hydroxybutanoate biosynthesis in Oxynema aestuarii AP17

Class: Biopolymer metabolism. Proteins placed by automatic annotation (unreviewed entries).

Other members. Genes: phaC (HCG48_12780, A0A6H1TXM3), phaE (HCG48_12785, A0A6H1U006)
